Type II secretion/Type IV pili in Acetobacterium woodii DSM 1030

Genome GCF_000247605.1 (Clostridia); 8 of 27 orthologous groups present.

- GspE, Type II secretion system/type IV pilus assembly ATPase GspE/PulE/PilB (COG2804): AWO_RS01040 (WP_014354611.1, 559 aa), AWO_RS01490 (WP_014354699.1, 554 aa)
- GspF, Type II secretion system/type IV pilus membrane platform protein GspF/PulF/PilC (COG1459): AWO_RS01065 (WP_014354616.1, 394 aa), AWO_RS01495 (WP_145972650.1, 417 aa)
- GspL, Type II secretion system/type IV pilus alignment protein GspL/PulL/PilM (COG4972): AWO_RS01070 (WP_014354617.1, 506 aa), AWO_RS13550 (WP_014356986.1, 322 aa)
- GspM, Type II secretion system/type IV pilus alignment protein GspM/PulM/PilN (COG3166): AWO_RS13545 (WP_014356985.1, 187 aa)
- GspO, Type II secretion system/type IV prepilin peptidase GspO/PulO/PilD (COG1989): AWO_RS01060 (WP_014354615.1, 254 aa)
- GspO, Type II secretion system/type IV prepilin peptidase GspO/PulO/PilD (COG2165): AWO_RS01085 (WP_014354620.1, 146 aa), AWO_RS13565 (WP_014356989.1, 136 aa), AWO_RS18285 (WP_014354613.1, 163 aa)
- PilT, Type IV pilus retraction ATPase PilT/PilU (COG2805): AWO_RS01045 (WP_014354612.1, 352 aa)
- PilW, Type IV pilus minor pilin/pseudopilin PilW (COG4966): AWO_RS01090 (WP_014354621.1, 184 aa)
Not found in this genome: EpsS (COG6003), FimT (COG4970), GspC (COG3031), GspD (COG1450), GspN (COG6001), GspS (COG6002), ComE (COG4796), PulJ (COG4795), PilO (COG3167), FimV (COG3170), PilA (COG4969), PilE (COG4968), PilF (COG3063), PilJ (COG6004), PilV (COG4967), PilX (COG4726), PilY1 (COG3419), PilX2 (COG6006), PilY2 (COG6005)
